MapMan bin: Protein translocation > nucleus > nucleocytoplasmic transport > nuclear pore complex (NPC) > inner ring > scaffold nucleoporin (NUP205)
Species: Actinidia chinensis
Database: MapMan bin assignment (PLAZA 5.0)
Identifier: 23.5.1.1.2.1
Parent bin: Protein translocation > nucleus > nucleocytoplasmic transport > nuclear pore complex (NPC) > inner ring

Genes assigned to this bin (1):
- Actinidia26393
